UDP-D-glucuronate biosynthesis (from myo-inositol)

Organism: Cannabis sativa
Source: Plant Reactome R-CSC-1119431

Inferred computationally, by protein orthology, from the curated rice pathway; names of forms and residue numbers follow that pathway's proteins.

Parent pathway: Carbohydrate metabolism

Steps in order:

(1) Myo-inositol oxygenase
Reaction: O2 + Ins → H2O + GlcA
Takes place in: cytosol
Catalysed by: Homologues of inositol oxygenase (LOC_OS06G36560.1), inositol oxygenase activity (EC 1.13.99.1)
Where:
  Ins = myo-inositol
  GlcA = D-glucuronate
  Homologues of inositol oxygenase (LOC_OS06G36560.1) = any of LOC115705058, evm.TU.02.1531, LOC115707575, evm.TU.02.2909
Next: step 2

(2) Glucuronokinase
Reaction: GlcA + ATP → alpha-D-glucuronate 1-phosphate + ADP
Takes place in: cytosol
Catalysed by: evm.TU.10.1944, glucuronokinase activity (EC 2.7.1.43)
Where:
  alpha-D-glucuronate 1-phosphate = D-glucuronate 1-phosphate
Next: step 3

(3) Glucuronate-1-phosphate uridylyltransferase
Reaction: alpha-D-glucuronate 1-phosphate + UTP → UDP-GlcA + PPi
Takes place in: cytosol
Catalysed by: Homologues of Glucuronate-1-phosphate uridylyltransferase (LOC_Os06g48760), glucuronate-1-phosphate uridylyltransferase activity (EC 2.7.7.44)
Where:
  UDP-GlcA = UDP-alpha-D-glucuronate(3-)
  Homologues of Glucuronate-1-phosphate uridylyltransferase (LOC_Os06g48760) = any of LOC115709730, LOC115698731

Participating genes (7): LOC115698731, LOC115705058, LOC115707575, LOC115709730, evm.TU.02.1531, evm.TU.02.2909, evm.TU.10.1944